A KEGG organism pathway
Organism: Laceyella sacchari (Prokaryotes > Bacteria > Bacilli > Laceyella)
The steps and any description are KEGG's general ones. This genome's genes are matched to them by orthology.

[Reactions]
D-Mannose 6-phosphate <=> D-Mannose 1-phosphate (R01818, EC 5.4.2.8). Catalysed by phosphomannomutase: C1X05_03635.
D-Fructose 6-phosphate => D-Fructose 1,6-bisphosphate. ATP + D-Fructose 6-phosphate <=> ADP + D-Fructose 1,6-bisphosphate (R00756, EC 2.7.1.11). Catalysed by 6-phosphofructokinase 1: pfkA (C1X05_04870).
D-Fructose 1,6-bisphosphate => D-Fructose 6-phosphate. D-Fructose 1,6-bisphosphate + H2O <=> D-Fructose 6-phosphate + Orthophosphate (R00762, EC 3.1.3.11). Catalysed by fructose-1,6-bisphosphatase II: glpX (C1X05_16265).
D-Fructose 1,6-bisphosphate <=> D-Glyceraldehyde 3-phosphate. D-Fructose 1,6-bisphosphate <=> Glycerone phosphate + D-Glyceraldehyde 3-phosphate (R01068, EC 4.1.2.13). Catalysed by fructose-bisphosphate aldolase, class II: fba (C1X05_16275).
D-Glyceraldehyde 3-phosphate <=> Glycerone phosphate (R01015, EC 5.3.1.1). Catalysed by triosephosphate isomerase (TIM): C1X05_15255.
D-Fructose 1-phosphate <=> Glycerone phosphate + D-Glyceraldehyde (R02568, EC 4.1.2.13). Catalysed by fructose-bisphosphate aldolase, class II: fba.
D-Fructose 1-phosphate => D-Fructose 1,6-bisphosphate. ATP + D-Fructose 1-phosphate <=> ADP + D-Fructose 1,6-bisphosphate (R13203, EC 2.7.1.56). Catalysed by 1-phosphofructokinase: pfkB (C1X05_14375).
D-Fructose => D-Fructose 1-phosphate. Protein N(pi)-phospho-L-histidine + D-Fructose <=> Protein histidine + D-Fructose 1-phosphate (R03232, EC 2.7.1.202). Catalysed by fructose PTS system EIIBC or EIIC component: C1X05_14380.
D-Allose 6-phosphate <=> D-Allulose 6-phosphate (R09030, EC 5.3.1.6). Catalysed by ribose 5-phosphate isomerase B: rpiB (C1X05_16200).
D-Mannitol 1-phosphate <=> D-Fructose 6-phosphate. D-Mannitol 1-phosphate + NAD+ <=> D-Fructose 6-phosphate + NADH + H+ (R00758, EC 1.1.1.17). Catalysed by mannitol-1-phosphate 5-dehydrogenase: C1X05_08160.
Mannitol => D-Mannitol 1-phosphate. Protein N(pi)-phospho-L-histidine + Mannitol <=> Protein histidine + D-Mannitol 1-phosphate (R02704, EC 2.7.1.197). Catalysed by mannitol PTS system EIIA component: C1X05_08155; mannitol PTS system EIICBA or EIICB component: C1X05_08145.

This pathway is Fructose and mannose metabolism - Laceyella sacchari.
KEGG pathway lfb00051
Class: Metabolism > Carbohydrate metabolism
